Carbohydrate-active enzymes of one genome, by CAZy family (locus or protein name [GenBank protein]).
Glycoside Hydrolases (GH) in 45 proteins; GlycosylTransferases (GT) in 66 proteins; Polysaccharide Lyases (PL) in 1 proteins; Carbohydrate Esterases (CE) in 8 proteins; Carbohydrate-Binding Modules (CBM) in 5 proteins

GH1 (3): Bdiaspc4_06810 [QBP20301.1]; Bdiaspc4_32585 [QBP24938.1]; Bdiaspc4_24395 [QBP27200.1]
GH3 (2): Bdiaspc4_40195 [QBP26358.1]; Bdiaspc4_24930 [QBP23533.1]
GH5 (1): Bdiaspc4_17400 [QBP22163.1]
GH10 (1): Bdiaspc4_11465 [QBP21069.1]
GH12 (2): Bdiaspc4_09975 [QBP20809.1]; Bdiaspc4_08385 [QBP20565.1]
GH13 (5): Bdiaspc4_35690 [QBP25510.1]; Bdiaspc4_35715 (TreY) [QBP25515.1]; Bdiaspc4_35695 (TreS) [QBP25511.1]; Bdiaspc4_04340 [QBP19844.1]; Bdiaspc4_04345 [QBP19845.1]
GH15 (1): Bdiaspc4_35680 [QBP25508.1]
GH16 (1): Bdiaspc4_06805 [QBP20300.1]
GH17 (1): Bdiaspc4_24115 [QBP23386.1]
GH17+GT2 (1): Bdiaspc4_24125 [QBP23388.1]
GH23 (6): Bdiaspc4_25015 [QBP23548.1]; Bdiaspc4_27010 [QBP27226.1]; Bdiaspc4_35080 [QBP25394.1]; Bdiaspc4_26665 [QBP23856.1]; Bdiaspc4_29145 [QBP24299.1]; Bdiaspc4_13980 [QBP21534.1]
GH28 (1): Bdiaspc4_10105 [QBP20831.1]
GH39 (1): Bdiaspc4_12180 [QBP21204.1]
GH50 (1): Bdiaspc4_24390 [QBP23434.1]
GH77 (1): Bdiaspc4_35685 (MalQ) [QBP25509.1]
GH79 (1): Bdiaspc4_35880 [QBP25546.1]
GH102 (1): Bdiaspc4_02960 [QBP26928.1]
GH103 (7): Bdiaspc4_35240 [QBP25426.1]; Bdiaspc4_07540 [QBP20431.1]; Bdiaspc4_24780 [QBP23504.1]; Bdiaspc4_38740 [QBP26087.1]; Bdiaspc4_12540 [QBP21273.1]; Bdiaspc4_22750 [QBP23143.1]; Bdiaspc4_19945 [QBP22632.1]
GH130 (1): Bdiaspc4_27030 [QBP23924.1]
GH176 (1): Bdiaspc4_14245 [QBP21583.1]
GH186 (1): Bdiaspc4_42630 [QBP26780.1]
GHnc (2): Bdiaspc4_36170 [QBP25600.1]; Bdiaspc4_12155 [QBP21200.1]
GT1 (1): Bdiaspc4_13900 [QBP21518.1]
GT2 (13): Bdiaspc4_23135 [QBP23211.1]; Bdiaspc4_10290 (NodC) [QBP20861.1]; Bdiaspc4_29775 [QBP24412.1]; Bdiaspc4_39955 [QBP27360.1]; Bdiaspc4_39960 [QBP26315.1]; Bdiaspc4_31555 [QBP24745.1]; Bdiaspc4_42625 (MdoH) [QBP26779.1]; Bdiaspc4_12545 [QBP21274.1]; Bdiaspc4_35355 [QBP25448.1]; Bdiaspc4_31660 [QBP24766.1]; Bdiaspc4_16085 [QBP21925.1]; Bdiaspc4_39710 [QBP26268.1]; Bdiaspc4_28665 [QBP24215.1]
GT4 (22): Bdiaspc4_18825 [QBP22422.1]; Bdiaspc4_43225 [QBP26889.1]; Bdiaspc4_12160 [QBP21201.1]; Bdiaspc4_31675 [QBP24769.1]; Bdiaspc4_12190 [QBP21206.1]; Bdiaspc4_12170 [QBP21203.1]; Bdiaspc4_12195 [QBP27042.1]; Bdiaspc4_22410 [QBP23079.1]; Bdiaspc4_26120 [QBP23756.1]; Bdiaspc4_40355 [QBP26384.1]; Bdiaspc4_27465 [QBP23995.1]; Bdiaspc4_18820 [QBP22421.1]; Bdiaspc4_22400 [QBP27171.1]; Bdiaspc4_17370 [QBP22157.1]; Bdiaspc4_34985 [QBP25376.1]; Bdiaspc4_14235 [QBP21581.1]; Bdiaspc4_12175 [QBP27041.1]; Bdiaspc4_33250 [QBP25061.1]; Bdiaspc4_27035 [QBP23925.1]; Bdiaspc4_31160 [QBP24672.1]; Bdiaspc4_33205 [QBP25052.1]; Bdiaspc4_31300 [QBP24699.1]
GT5 (2): Bdiaspc4_14365 (GlgA) [QBP21605.1]; Bdiaspc4_34055 [QBP25201.1]
GT9 (1): Bdiaspc4_31295 (WaaF) [QBP24698.1]
GT19 (1): Bdiaspc4_25435 (LpxB) [QBP23628.1]
GT20 (1): Bdiaspc4_01275 [QBP19283.1]
GT23 (1): Bdiaspc4_10330 [QBP20869.1]
GT26 (1): Bdiaspc4_39975 [QBP26318.1]
GT28 (1): Bdiaspc4_34815 (MurG) [QBP25343.1]
GT30 (1): Bdiaspc4_39655 [QBP26257.1]
GT32 (1): Bdiaspc4_02175 [QBP19454.1]
GT35 (1): Bdiaspc4_43090 [QBP26865.1]
GT39 (1): Bdiaspc4_12350 [QBP21236.1]
GT41 (4): Bdiaspc4_23185 [QBP27182.1]; Bdiaspc4_29685 [QBP24396.1]; Bdiaspc4_23180 [QBP27181.1]; Bdiaspc4_23190 [QBP27183.1]
GT51 (5): Bdiaspc4_16035 [QBP21915.1]; Bdiaspc4_22365 [QBP23071.1]; Bdiaspc4_23120 (PbpC) [QBP23208.1]; Bdiaspc4_04385 [QBP19852.1]; Bdiaspc4_04570 [QBP19887.1]
GT119 (1): Bdiaspc4_34820 (FtsW) [QBP25344.1]
GT121 (3): Bdiaspc4_31280 [QBP24695.1]; Bdiaspc4_18855 [QBP22427.1]; Bdiaspc4_22395 [QBP23077.1]
GTnc (4): Bdiaspc4_15825 [QBP21874.1]; Bdiaspc4_31270 [QBP24693.1]; Bdiaspc4_12910 [QBP21341.1]; Bdiaspc4_31655 [QBP24765.1]
PL12 (1): Bdiaspc4_33215 [QBP25054.1]
CE4 (6): Bdiaspc4_32505 (PuuE) [QBP24925.1]; Bdiaspc4_27665 [QBP24030.1]; Bdiaspc4_21480 [QBP27160.1]; Bdiaspc4_27660 [QBP24029.1]; Bdiaspc4_10285 (NodB) [QBP20860.1]; Bdiaspc4_02535 [QBP19521.1]
CE8 (1): Bdiaspc4_10110 [QBP20832.1]
CE11 (1): Bdiaspc4_34780 [QBP25336.1]
CBM48+GH13 (3): Bdiaspc4_35710 (TreZ) [QBP25514.1]; Bdiaspc4_35705 (GlgX) [QBP25513.1]; Bdiaspc4_35700 (GlgB) [QBP25512.1]
CBM50 (1): Bdiaspc4_01470 [QBP19321.1]
CBM50+CBM50 (1): Bdiaspc4_24875 [QBP23522.1]

The entry described above is Bradyrhizobium diazoefficiens 110spc4.